# Cytoskeleton organisation > nuclear dynamics > nuclear movement

Organism: Vaccinium macrocarpon
Source: MapMan bin assignment (PLAZA 5.0)

Cytoskeleton organisation > nuclear dynamics > nuclear movement > SUN-WIP cytoskeleton-nucleoskeleton-linker complex (4):
vmacro09798, vmacro11641, vmacro13791, vmacro23127

Cytoskeleton organisation > nuclear dynamics > nuclear movement > myosin-SUN-WIP adaptor (WIT) (2):
vmacro18116, vmacro10459

Identifier: 20.4.2
Parent bin: Cytoskeleton organisation > nuclear dynamics
Child terms with annotated genes: Cytoskeleton organisation > nuclear dynamics > nuclear movement > SUN-WIP cytoskeleton-nucleoskeleton-linker complex (4); Cytoskeleton organisation > nuclear dynamics > nuclear movement > myosin-SUN-WIP adaptor (WIT) (2)
